Organism: Durio zibethinus
Source: MapMan bin assignment (PLAZA 5.0)

Genes assigned to this bin (2):
- Duzib132G0336
- Duzib052G1069

MapMan bin: Multi-process regulation > phosphatidylinositol and inositol phosphate system > biosynthesis > phosphatidylinositol kinase activities > phosphatidylinositol 4-kinase activities > phosphatidylinositol 4-kinase (PI4K-alpha)
Identifier: 27.5.1.4.2.1
Parent bin: Multi-process regulation > phosphatidylinositol and inositol phosphate system > biosynthesis > phosphatidylinositol kinase activities > phosphatidylinositol 4-kinase activities
